Organism: Oryza sativa Kitaake
Source: MapMan bin assignment (PLAZA 5.0)

Feruroyl-coenzyme A transferase (2):
OsKitaake11g142400, OsKitaake01g453900

MapMan bin: Cell wall organisation > cutin and suberin > alkyl-hydrocinnamate biosynthesis
Identifier: 21.9.2
Parent bin: Cell wall organisation > cutin and suberin
Child terms with annotated genes: Cell wall organisation > cutin and suberin > alkyl-hydrocinnamate biosynthesis > feruroyl-coenzyme A transferase (2)
